A KEGG organism pathway
Organism: Janibacter melonis (Prokaryotes > Bacteria > Actinomycetota > Janibacter)
The steps and any description are KEGG's general ones. This genome's genes are matched to them by orthology.

## Reaction sequence 1
1) L-Glutamyl-tRNA(Glu) => (S)-4-Amino-5-oxopentanoate. L-Glutamyl-tRNA(Glu) + NADPH + H+ <=> (S)-4-Amino-5-oxopentanoate + tRNA(Glu) + NADP+ (R04109, EC 1.2.1.70). Catalysed by glutamyl-tRNA reductase: EEW87_002900.
2) (S)-4-Amino-5-oxopentanoate => 5-Aminolevulinate. 5-Aminolevulinate <=> (S)-4-Amino-5-oxopentanoate (R02272, EC 5.4.3.8). Catalysed by glutamate-1-semialdehyde 2,1-aminomutase: hemL (EEW87_002925), EEW87_009390, EEW87_014650.
3) 5-Aminolevulinate => Porphobilinogen. 2 5-Aminolevulinate <=> Porphobilinogen + 2 H2O (R00036, EC 4.2.1.24). Catalysed by porphobilinogen synthase: hemB (EEW87_002915).
4) Porphobilinogen => Hydroxymethylbilane. 4 Porphobilinogen + H2O <=> Hydroxymethylbilane + 4 Ammonia (R00084, EC 2.5.1.61). Catalysed by hydroxymethylbilane synthase: hemC (EEW87_002905).
5) Hydroxymethylbilane => Uroporphyrinogen III. Hydroxymethylbilane <=> Uroporphyrinogen III + H2O (R03165, EC 4.2.1.75). Catalysed by uroporphyrinogen-III synthase: EEW87_004555; uroporphyrinogen III methyltransferase / synthase: EEW87_002910.
6) Uroporphyrinogen III => Coproporphyrinogen III. Uroporphyrinogen III <=> Coproporphyrinogen III + 4 CO2 (R03197, EC 4.1.1.37). Catalysed by uroporphyrinogen decarboxylase: hemE (EEW87_16535).
7) Coproporphyrinogen III => Coproporphyrin III. Coproporphyrinogen III + 3 Oxygen <=> Coproporphyrin III + 3 Hydrogen peroxide (R04178, EC 1.3.3.15). Catalysed by protoporphyrinogen/coproporphyrinogen III oxidase: hemG (EEW87_008170).
8) Coproporphyrin III => Fe-coproporphyrin III. Fe-coproporphyrin III + 2 H+ <=> Coproporphyrin III + Fe2+ (R11329, EC 4.99.1.9). Catalysed by protoporphyrin/coproporphyrin ferrochelatase: hemH (EEW87_008355).
9) Fe-coproporphyrin III => Heme. Fe-coproporphyrin III + 2 Hydrogen peroxide <=> Heme + 2 CO2 + 4 H2O (R11522, EC 1.3.98.5). Catalysed by hydrogen peroxide-dependent heme synthase: EEW87_008165.

## Reaction sequence 2
1) L-Glutamyl-tRNA(Glu) => (S)-4-Amino-5-oxopentanoate. Reaction R04109 (EEW87_002900), as in step 1 of reaction sequence 1.
2) (S)-4-Amino-5-oxopentanoate => 5-Aminolevulinate. Reaction R02272 (hemL, EEW87_009390, EEW87_014650), as in step 2 of reaction sequence 1.
3) 5-Aminolevulinate => Porphobilinogen. Reaction R00036 (hemB), as in step 3 of reaction sequence 1.
4) Porphobilinogen => Hydroxymethylbilane. Reaction R00084 (hemC), as in step 4 of reaction sequence 1.
5) Hydroxymethylbilane => Uroporphyrinogen III. Reaction R03165 (EEW87_004555, EEW87_002910), as in step 5 of reaction sequence 1.
6) Uroporphyrinogen III => Precorrin 2. 2 S-Adenosyl-L-methionine + Uroporphyrinogen III <=> 2 S-Adenosyl-L-homocysteine + Precorrin 2 (R03194, EC 2.1.1.107). Catalysed by uroporphyrin-III C-methyltransferase / precorrin-2 dehydrogenase / sirohydrochlorin ferrochelatase: cobA (EEW87_007160); uroporphyrin-III C-methyltransferase: cobA (EEW87_004560), cobA (EEW87_009565); uroporphyrinogen III methyltransferase / synthase: EEW87_002910.
7) Precorrin 2 => Sirohydrochlorin. Precorrin 2 + NAD+ <=> Sirohydrochlorin + NADH + H+ (R03947, EC 1.3.1.76). Catalysed by uroporphyrin-III C-methyltransferase / precorrin-2 dehydrogenase / sirohydrochlorin ferrochelatase: cobA.
8) Sirohydrochlorin => Siroheme. Siroheme + 2 H+ <=> Fe2+ + Sirohydrochlorin (R02864, EC 4.99.1.4). Catalysed by uroporphyrin-III C-methyltransferase / precorrin-2 dehydrogenase / sirohydrochlorin ferrochelatase: cobA.

## Reaction sequence 3
1) Uroporphyrinogen III => Precorrin 2. Reaction R03194 (cobA, EEW87_002910), as in step 6 of reaction sequence 2.
2) Precorrin 2 => Precorrin 3A. S-Adenosyl-L-methionine + Precorrin 2 <=> S-Adenosyl-L-homocysteine + Precorrin 3A + H+ (R03948, EC 2.1.1.130). Catalysed by precorrin-2 C20-methyltransferase / precorrin-3B C17-methyltransferase: EEW87_009530.
3) Precorrin 3A => Precorrin 3B. Precorrin 3A + Oxygen + NADH + H+ <=> Precorrin 3B + NAD+ + H2O (R05217, EC 1.14.13.83). Catalysed by precorrin-3B synthase: EEW87_16655.
4) Precorrin 3B => Precorrin 4. S-Adenosyl-L-methionine + Precorrin 3B <=> S-Adenosyl-L-homocysteine + Precorrin 4 (R05180, EC 2.1.1.131). Catalysed by precorrin-2 C20-methyltransferase / precorrin-3B C17-methyltransferase: EEW87_009530.
5) Precorrin 4 => Precorrin 5. S-Adenosyl-L-methionine + Precorrin 4 <=> S-Adenosyl-L-homocysteine + Precorrin 5 (R05181, EC 2.1.1.133). Catalysed by precorrin-4/cobalt-precorrin-4 C11-methyltransferase: EEW87_009540.
6) Precorrin 5 => Precorrin 6X. Precorrin 6X + Acetate + S-Adenosyl-L-homocysteine <=> Precorrin 5 + S-Adenosyl-L-methionine + H2O (R05219, EC 2.1.1.152). Catalysed by precorrin-6A synthase: EEW87_009500.
7) Precorrin 6X => Precorrin 6Y. Precorrin 6Y + NADP+ <=> Precorrin 6X + NADPH + H+ (R05150, EC 1.3.1.54). Catalysed by precorrin-6A/cobalt-precorrin-6A reductase: EEW87_009580.
8) Precorrin 6Y => Precorrin 8X. 2 S-Adenosyl-L-methionine + Precorrin 6Y <=> 2 S-Adenosyl-L-homocysteine + Precorrin 8X + CO2 (R05149, EC 2.1.1.132). Catalysed by precorrin-6B C5,15-methyltransferase / cobalt-precorrin-6B C5,C15-methyltransferase: cbiE (EEW87_009545).
9) Precorrin 8X <=> Hydrogenobyrinate (R05177, EC 5.4.99.61). Catalysed by precorrin-8X/cobalt-precorrin-8 methylmutase: EEW87_009525.
10) Hydrogenobyrinate => Hydrogenobyrinate a,c diamide. Hydrogenobyrinate + 2 L-Glutamine + 2 ATP + 2 H2O <=> Hydrogenobyrinate a,c diamide + 2 Orthophosphate + 2 L-Glutamate + 2 ADP (R05224, EC 6.3.5.9). Catalysed by cobyrinic acid a,c-diamide synthase: EEW87_009560.
11) Hydrogenobyrinate a,c diamide => Cob(II)yrinate a,c diamide. Hydrogenobyrinate a,c diamide + Cobalt ion + ATP + H2O <=> Cob(II)yrinate a,c diamide + Orthophosphate + ADP + H+ (R05227, EC 6.6.1.2). Catalysed by cobaltochelatase CobN: cobN (EEW87_009510).

## Reaction sequence 4 (genes listed for only part of it)
1) L-Glutamate => L-Glutamyl-tRNA(Glu). tRNA(Glu) + L-Glutamate + ATP <=> L-Glutamyl-tRNA(Glu) + Diphosphate + AMP (R05578, EC 6.1.1.17). Catalysed by glutamyl-tRNA synthetase: EEW87_010155.
2) L-Glutamyl-tRNA(Glu) => (S)-4-Amino-5-oxopentanoate. Reaction R04109 (EEW87_002900), as in step 1 of reaction sequence 1.
3) (S)-4-Amino-5-oxopentanoate => 5-Aminolevulinate. Reaction R02272 (hemL, EEW87_009390, EEW87_014650), as in step 2 of reaction sequence 1.
4) 5-Aminolevulinate => Porphobilinogen. Reaction R00036 (hemB), as in step 3 of reaction sequence 1.
5) Porphobilinogen => Hydroxymethylbilane. Reaction R00084 (hemC), as in step 4 of reaction sequence 1.
6) Hydroxymethylbilane => Uroporphyrinogen III. Reaction R03165 (EEW87_004555, EEW87_002910), as in step 5 of reaction sequence 1.
7) Uroporphyrinogen III => Coproporphyrinogen III. Reaction R03197 (hemE), as in step 6 of reaction sequence 1.
8) Coproporphyrinogen III => Protoporphyrinogen IX. Reaction R03220 or R06895. No gene is listed for this step.
9) Protoporphyrinogen IX => Protoporphyrin. Protoporphyrinogen IX + 3 Oxygen <=> Protoporphyrin + 3 Hydrogen peroxide (R03222, EC 1.3.3.4). Catalysed by protoporphyrinogen/coproporphyrinogen III oxidase: hemG.
10) Protoporphyrin => Heme. Protoporphyrin + Fe2+ <=> Heme + 2 H+ (R00310, EC 4.98.1.1). Catalysed by protoporphyrin/coproporphyrin ferrochelatase: hemH.

## Reaction sequence 5 (genes listed for only part of it)
1) Cob(II)yrinate a,c diamide => Adenosyl cobyrinate a,c diamide. 2 ATP + 2 Cob(II)yrinate a,c diamide + [Reduced NADPH---hemoprotein reductase] <=> 2 Triphosphate + 2 Adenosyl cobyrinate a,c diamide + [Oxidized NADPH---hemoprotein reductase] (R12184, EC 2.5.1.17). Catalysed by cob(I)alamin adenosyltransferase: EEW87_010535; cob(I)alamin adenosyltransferase: cobO (EEW87_009555).
2) Adenosyl cobyrinate a,c diamide => Adenosyl cobyrinate hexaamide. Adenosyl cobyrinate a,c diamide + 4 L-Glutamine + 4 ATP + 4 H2O <=> Adenosyl cobyrinate hexaamide + 4 L-Glutamate + 4 Orthophosphate + 4 ADP (R05225, EC 6.3.5.10). Catalysed by adenosylcobyric acid synthase: EEW87_009495.
3) Adenosyl cobyrinate hexaamide => Adenosyl cobinamide. ATP + Adenosyl cobyrinate hexaamide + (R)-1-Aminopropan-2-ol <=> ADP + Orthophosphate + Adenosyl cobinamide (R07302, EC 6.3.1.10). Catalysed by adenosylcobinamide-phosphate synthase: EEW87_009575.
4) Adenosyl cobinamide => Adenosyl cobinamide phosphate. Adenosyl cobinamide + ATP <=> Adenosyl cobinamide phosphate + ADP (R05221, EC 2.7.1.156). Catalysed by adenosylcobinamide kinase / adenosylcobinamide-phosphate guanylyltransferase: EEW87_009570. Alternatively: Adenosyl cobinamide + GTP <=> Adenosyl cobinamide phosphate + GDP (R06558, EC 2.7.1.156). Catalysed by adenosylcobinamide kinase / adenosylcobinamide-phosphate guanylyltransferase: EEW87_009570.
- Alternative to steps 3-4: Adenosyl cobyrinate hexaamide => Adenosyl cobinamide phosphate. Adenosyl cobyrinate hexaamide + D-1-Aminopropan-2-ol O-phosphate + ATP <=> Adenosyl cobinamide phosphate + ADP + Orthophosphate (R06529, EC 6.3.1.10). Catalysed by adenosylcobinamide-phosphate synthase: EEW87_009575.
5) Adenosyl cobinamide phosphate => Adenosine-GDP-cobinamide. Adenosyl cobinamide phosphate + GTP <=> Adenosine-GDP-cobinamide + Diphosphate (R05222, EC 2.7.7.62). Catalysed by adenosylcobinamide kinase / adenosylcobinamide-phosphate guanylyltransferase: EEW87_009570.
6) New starting compound: Dimethylbenzimidazole => N1-(5-Phospho-alpha-D-ribosyl)-5,6-dimethylbenzimidazole. Nicotinate D-ribonucleotide + Dimethylbenzimidazole <=> Nicotinate + N1-(5-Phospho-alpha-D-ribosyl)-5,6-dimethylbenzimidazole + H+ (R04148, EC 2.4.2.21). Catalysed by nicotinate-nucleotide--dimethylbenzimidazole phosphoribosyltransferase: bluB (EEW87_009505).
7) N1-(5-Phospho-alpha-D-ribosyl)-5,6-dimethylbenzimidazole => alpha-Ribazole. N1-(5-Phospho-alpha-D-ribosyl)-5,6-dimethylbenzimidazole + H2O <=> alpha-Ribazole + Orthophosphate (R04594, EC 3.1.3.73). Catalysed by ribonuclease H / adenosylcobalamin/alpha-ribazole phosphatase: EEW87_006035.
8) Adenosine-GDP-cobinamide + alpha-Ribazole => Cobamide coenzyme. Reaction R05223. No gene is listed for this step.

## Further reactions
- Cobalt-sirohydrochlorin => Cobalt-factor III. Cobalt-sirohydrochlorin + S-Adenosyl-L-methionine <=> Cobalt-factor III + S-Adenosyl-L-homocysteine (R05808, EC 2.1.1.151). Catalysed by precorrin-2 C20-methyltransferase / precorrin-3B C17-methyltransferase: EEW87_009530.
- Cobalt-precorrin 4 => Cobalt-precorrin 5A. Cobalt-precorrin 4 + S-Adenosyl-L-methionine <=> Cobalt-precorrin 5A + S-Adenosyl-L-homocysteine (R05810, EC 2.1.1.271). Catalysed by precorrin-4/cobalt-precorrin-4 C11-methyltransferase: EEW87_009540.
- Cobalt-precorrin 6 => Cobalt-dihydro-precorrin 6. Cobalt-precorrin 6 + NADH + H+ <=> Cobalt-dihydro-precorrin 6 + NAD+ (R05812, EC 1.3.1.106). Catalysed by precorrin-6A/cobalt-precorrin-6A reductase: EEW87_009580.
- Cobalt-dihydro-precorrin 6 => Cobalt-precorrin 7. Cobalt-dihydro-precorrin 6 + S-Adenosyl-L-methionine <=> Cobalt-precorrin 7 + S-Adenosyl-L-homocysteine + CO2 (R07774, EC 2.1.1.196). Catalysed by precorrin-6B C5,15-methyltransferase / cobalt-precorrin-6B C5,C15-methyltransferase: cbiE.
- Cobalt-precorrin 7 => Cobalt-precorrin 8. Cobalt-precorrin 7 + S-Adenosyl-L-methionine <=> Cobalt-precorrin 8 + S-Adenosyl-L-homocysteine (R07775, EC 2.1.1.289). Catalysed by precorrin-6B C5,15-methyltransferase / cobalt-precorrin-6B C5,C15-methyltransferase: cbiE.
- Cobalt-precorrin 8 <=> Cobyrinate (R05814, EC 5.4.99.60). Catalysed by precorrin-8X/cobalt-precorrin-8 methylmutase: EEW87_009525.
- Cobyrinate => Cob(II)yrinate a,c diamide. Cobyrinate + 2 L-Glutamine + 2 ATP + 2 H2O <=> Cob(II)yrinate a,c diamide + 2 L-Glutamate + 2 ADP + 2 Orthophosphate (R05815, EC 6.3.5.11). Catalysed by cobyrinic acid a,c-diamide synthase: EEW87_009560.
- Cob(I)yrinate a,c diamide => Adenosyl cobyrinate a,c diamide. Cob(I)yrinate a,c diamide + ATP <=> Adenosyl cobyrinate a,c diamide + Triphosphate (R05220, EC 2.5.1.17). Catalysed by cob(I)alamin adenosyltransferase: EEW87_010535; cob(I)alamin adenosyltransferase: cobO.
- Uroporphyrinogen I => Coproporphyrinogen I. Uroporphyrinogen I <=> Coproporphyrinogen I + 4 CO2 (R04972, EC 4.1.1.37). Catalysed by uroporphyrinogen decarboxylase: hemE.
- Protoporphyrin => Magnesium protoporphyrin. ATP + Protoporphyrin + Magnesium cation + H2O <=> ADP + Orthophosphate + Magnesium protoporphyrin + 2 H+ (R03877, EC 6.6.1.1). Catalysed by magnesium chelatase subunit D: EEW87_009550; magnesium chelatase subunit I: EEW87_014685.
- Fe2+ => Fe3+. Oxygen + 4 Fe2+ + 4 H+ <=> 4 Fe3+ + 2 H2O (R00078, EC 1.16.3.1). Catalysed by bacterioferritin B: EEW87_014250.
- Heme => Heme O. Heme + H2O + trans,trans-Farnesyl diphosphate <=> Heme O + Diphosphate (R07411, EC 2.5.1.141). Catalysed by heme o synthase: EEW87_007045.
- Heme O => Heme A. Heme O + H2O + 2 Acceptor <=> Heme A + 2 Reduced acceptor (R07412, EC 1.17.99.9). Catalysed by heme a synthase: EEW87_007060.
- Cob(I)alamin => Cobamide coenzyme. ATP + Cob(I)alamin <=> Triphosphate + Cobamide coenzyme (R01492, EC 2.5.1.17). Catalysed by cob(I)alamin adenosyltransferase: EEW87_010535; cob(I)alamin adenosyltransferase: cobO.
- Cobinamide => Adenosyl cobinamide. ATP + Cobinamide <=> Triphosphate + Adenosyl cobinamide (R07268, EC 2.5.1.17). Catalysed by cob(I)alamin adenosyltransferase: EEW87_010535; cob(I)alamin adenosyltransferase: cobO.

The pathway described above: Porphyrin metabolism - Janibacter melonis
KEGG pathway jme00860
Class: Metabolism > Metabolism of cofactors and vitamins

Porphyrins are a group of chemical compounds with the backbone ring structure consisting of four linked pyrrole units. Metal complexes of porphyrins, as well as those of corrinoids with the one-carbon shorter ring structure, play important biological roles. They include iron-containing heme, magnesium-containing chlorophyll, nickel-containing coenzyme F430 and cobalt-containing cobamide (such as vitamin B12 coenzyme) as shown in this map.

## Modules complete in this genome
- Siroheme biosynthesis, glutamyl-tRNA => siroheme (M00846)
- Heme biosynthesis, bacteria, glutamyl-tRNA => coproporphyrin III => heme (M00926)
